Riboflavin biosynthesis in Pseudomonas reinekei

Class: Cofactor biosynthesis. Proteins placed by automatic annotation (unreviewed entries).

Sub-pathway: 2-hydroxy-3-oxobutyl phosphate from D-ribulose 5-phosphate
Step 1 of 1: 3,4-dihydroxy-2-butanone-4-phosphate synthase (EC 4.1.99.12). Genes: ribB (BVK86_23245, A0A1H0QVD7)
  D-ribulose 5-phosphate = (2S)-2-hydroxy-3-oxobutyl phosphate + formate + H(+) [RHEA:18457]

Sub-pathway: 5-amino-6-(D-ribitylamino)uracil from GTP
Step 1 of 4: GTP cyclohydrolase II (EC 3.5.4.25). Genes: ribA (BVK86_23215, A0A1H0QXF7)
  GTP + 4 H2O = 2,5-diamino-6-hydroxy-4-(5-phosphoribosylamino)-pyrimidine + formate + 2 phosphate + 3 H(+) [RHEA:23704]
Step 2 of 4: diaminohydroxyphosphoribosylaminopyrimidine deaminase (EC 3.5.4.26); 5-amino-6-(5-phosphoribosylamino)uracil reductase (EC 1.1.1.193). Genes: BVK86_23255 (A0A1H0QVG6)
  2,5-diamino-6-hydroxy-4-(5-phosphoribosylamino)-pyrimidine + H2O + H(+) = 5-amino-6-(5-phospho-D-ribosylamino)uracil + NH4(+) [RHEA:21868]
  5-amino-6-(5-phospho-D-ribitylamino)uracil + NADP(+) = 5-amino-6-(5-phospho-D-ribosylamino)uracil + NADPH + H(+) [RHEA:17845]

Sub-pathway: riboflavin from 2-hydroxy-3-oxobutyl phosphate and 5-amino-6-(D-ribitylamino)uracil
Step 1 of 2: 6,7-dimethyl-8-ribityllumazine synthase (EC 2.5.1.78). Genes: ribH (BVK86_23240, A0A1H0QVN0), ribH (BVK86_04735, A0A1H0SBN3)
  (2S)-2-hydroxy-3-oxobutyl phosphate + 5-amino-6-(D-ribitylamino)uracil = 6,7-dimethyl-8-(1-D-ribityl)lumazine + phosphate + 2 H2O + H(+) [RHEA:26152]
